Pathway: Galactose metabolism - Nocardia nova
KEGG pathway nno00052
Organism: Nocardia nova (Prokaryotes > Bacteria > Actinomycetota > Nocardia)
Genes are placed on KEGG's reference pathway by orthology. The organism may not use every step.
Class: Metabolism > Carbohydrate metabolism

[UDP-Gal biosynthesis, Gal => UDP-Gal (module M00554, complete in this genome)]
Step 1: alpha-D-Galactose => alpha-D-Galactose 1-phosphate. ATP + alpha-D-Galactose <=> ADP + alpha-D-Galactose 1-phosphate (R01092, EC 2.7.1.6). Catalysed by galactokinase: NONO_c19470.
Step 2: alpha-D-Galactose 1-phosphate <=> UDP-alpha-D-galactose. UDP-glucose + alpha-D-Galactose 1-phosphate <=> D-Glucose 1-phosphate + UDP-alpha-D-galactose (R00955, EC 2.7.7.12). Catalysed by UDPglucose--hexose-1-phosphate uridylyltransferase: galT (NONO_c19480).

[UDP-Galf biosynthesis, UDP-Glc => UDP-Galf (module M01004, complete in this genome)]
Step 1: UDP-glucose <=> UDP-alpha-D-galactose (R00291, EC 5.1.3.2). Catalysed by UDP-glucose 4-epimerase: NONO_c35140, NONO_c35170, galE (NONO_c53420), NONO_c70350.
Step 2: UDP-alpha-D-galactose <=> UDP-alpha-D-galactofuranose (R00505, EC 5.4.99.9). Catalysed by UDP-galactopyranose mutase: glf (NONO_c01380).

[Further reactions]
D-Tagatose 6-phosphate <=> D-Tagatose 1,6-bisphosphate. D-Tagatose 6-phosphate + ATP <=> D-Tagatose 1,6-bisphosphate + ADP (R03236, EC 2.7.1.11). Catalysed by 6-phosphofructokinase 2: NONO_c48820; ATP-dependent phosphofructokinase / diphosphate-dependent phosphofructokinase: pfkA (NONO_c57290).
D-Tagatose 6-phosphate <=> D-Tagatose 1,6-bisphosphate. CTP + D-Tagatose 6-phosphate <=> CDP + D-Tagatose 1,6-bisphosphate (R03237, EC 2.7.1.11). Catalysed by 6-phosphofructokinase 2: NONO_c48820.
D-Tagatose 6-phosphate <=> D-Tagatose 1,6-bisphosphate. UTP + D-Tagatose 6-phosphate <=> UDP + D-Tagatose 1,6-bisphosphate (R03238, EC 2.7.1.11). Catalysed by 6-phosphofructokinase 2: NONO_c48820.
D-Tagatose 6-phosphate <=> D-Tagatose 1,6-bisphosphate. ITP + D-Tagatose 6-phosphate <=> IDP + D-Tagatose 1,6-bisphosphate (R03239, EC 2.7.1.11). Catalysed by 6-phosphofructokinase 2: NONO_c48820.
alpha-D-Glucose <=> alpha-D-Glucose 6-phosphate. ATP + alpha-D-Glucose <=> ADP + alpha-D-Glucose 6-phosphate (R01786, EC 2.7.1.2). Catalysed by glucokinase: NONO_c15880; glucokinase: NONO_c70600, NONO_c71030, NONO_c23380.
alpha-D-Galactosyl-(1->3)-1D-myo-inositol <=> D-Galactose + myo-Inositol. alpha-D-Galactosyl-(1->3)-1D-myo-inositol + H2O <=> myo-Inositol + D-Galactose (R01194, EC 3.2.1.22). Catalysed by alpha-galactosidase: NONO_c48560.
Raffinose => Sucrose. Raffinose + H2O <=> D-Galactose + Sucrose (R01103, EC 3.2.1.22). Catalysed by alpha-galactosidase: NONO_c48560.
Sucrose => D-Glucose + D-Fructose. Sucrose + H2O <=> D-Fructose + D-Glucose (R00801, EC 3.2.1.20). Catalysed by alpha-glucosidase: NONO_c61230.
Melibiose => D-Galactose + D-Glucose. Melibiose + H2O <=> D-Galactose + D-Glucose (R01101, EC 3.2.1.22). Catalysed by alpha-galactosidase: NONO_c48560.
Stachyose => D-Galactose + Raffinose. Stachyose + H2O <=> Raffinose + D-Galactose (R03634, EC 3.2.1.22). Catalysed by alpha-galactosidase: NONO_c48560.
D-Gal alpha 1->6D-Gal alpha 1->6D-Glucose => Melibiose + D-Galactose. D-Gal alpha 1->6D-Gal alpha 1->6D-Glucose + H2O <=> D-Galactose + Melibiose (R05549, EC 3.2.1.22). Catalysed by alpha-galactosidase: NONO_c48560.
D-Glucose 1-phosphate <=> UDP-glucose. UTP + D-Glucose 1-phosphate <=> Diphosphate + UDP-glucose (R00289, EC 2.7.7.9). Catalysed by UTP--glucose-1-phosphate uridylyltransferase: hasC2 (NONO_c23800), NONO_c67690, NONO_c70080.
D-Glucose 1-phosphate <=> alpha-D-Glucose 6-phosphate (R00959, EC 5.4.2.2). Catalysed by phosphoglucomutase: pgm (NONO_c17370).
3-beta-D-Galactosyl-sn-glycerol <=> Glycerol + D-Galactose. 3-beta-D-Galactosyl-sn-glycerol + H2O <=> D-Galactose + Glycerol (R01104, EC 3.2.1.22). Catalysed by alpha-galactosidase: NONO_c48560.
Epimelibiose <=> D-Mannose + D-Galactose. Epimelibiose + H2O <=> D-Mannose + D-Galactose (R01329, EC 3.2.1.22). Catalysed by alpha-galactosidase: NONO_c48560.
Melibiitol <=> D-Sorbitol + D-Galactose. Melibiitol + H2O <=> D-Sorbitol + D-Galactose (R02926, EC 3.2.1.22). Catalysed by alpha-galactosidase: NONO_c48560.

[Modules complete in this genome]
UDP-Gal biosynthesis, Gal => UDP-Gal (M00554)
UDP-Galf biosynthesis, UDP-Glc => UDP-Galf (M01004)
